Methionine biosynthesis in Gelria Kuro-4

Genome GCF_019668485.1 (Clostridia); 7 of 10 orthologous groups present.

- ThrA, Homoserine dehydrogenase (COG0460; EC 1.1.1.3): K5554_RS09370 (WP_221038229.1, 428 aa)
- MetC, Cystathionine gamma-synthase (COG0626; EC 2.5.1.48): K5554_RS06075 (WP_221040247.1, 394 aa)
- MET2, Homoserine O-acetyltransferase (COG2021; EC 2.3.1.31): K5554_RS05690 (WP_255565528.1, 367 aa)
- MET17, O-acetylhomoserine sulfhydrylase (COG2873; EC 2.5.1.49): K5554_RS05695 (WP_221040174.1, 428 aa)
- MetH1, Methionine synthase I (cobalamin-dependent), methyltransferase domain (COG0646; EC 2.1.1.13): K5554_RS06550 (WP_221040342.1, 813 aa)
- MetH2, Methionine synthase I, cobalamin-binding domain (COG1410; EC 2.1.1.13): K5554_RS06550 (WP_221040342.1, 813 aa)
- MetK, S-adenosylmethionine synthetase (COG0192; EC 2.5.1.6): K5554_RS11750 (WP_221038650.1, 397 aa)
Not found in this genome: MetA (COG1897), MetE (COG0620), MetK2 (COG1812)
